Pathway: RNA degradation - Chenggangzhangella methanolivorans
KEGG pathway cmet03018
Organism: Chenggangzhangella methanolivorans (Prokaryotes > Bacteria > Alphaproteobacteria > Chenggangzhangella)
Genes are placed on KEGG's reference pathway by orthology. The organism may not use every step.
Only part of this genome's gene assignments is listed here.
Class: Genetic Information Processing > Folding, sorting and degradation

[Genes]
K6K41_26425: RNA degradosome polyphosphate kinase [K00937; EC 2.7.4.1]
K6K41_07610: CCA tRNA nucleotidyltransferase [K00970; EC 2.7.7.19]
rho (K6K41_14030): transcription termination factor Rho [K03628]
recQ (K6K41_07840): DNA helicase RecQ [K03654; EC 5.6.2.4]
hfq (K6K41_00535): host factor-I protein [K03666]
K6K41_22685: DEAD/DEAH box helicase [K05592; EC 5.6.2.7]
K6K41_26490: ribonuclease E/G [K08300; EC 3.1.26.12]
rnr (K6K41_25565): ribonuclease R [K12573; EC 3.1.13.1]
ppk2 (K6K41_17395): polyphosphate kinase 2 [K22468; EC 2.7.4.34]
